alpha-Linolenic acid metabolism - Mixta hanseatica
KEGG pathway mhan00592
Organism: Mixta hanseatica (Prokaryotes > Bacteria > Enterobacteria > Mixta)
Derived from the reference map by orthology, which does not show that the pathway is active here.
Only part of this genome's gene assignments is listed here.
Class: Metabolism > Lipid metabolism

Reactions:
- 3-Oxo-OPC8-CoA => OPC6-CoA. OPC6-CoA + Acetyl-CoA <=> CoA + 3-Oxo-OPC8-CoA (R07891, EC 2.3.1.16). Catalysed by acetyl-CoA acyltransferase: fadI (K6958_14240), fadA (K6958_18925).
- 3-Oxo-OPC6-CoA => OPC4-CoA. OPC4-CoA + Acetyl-CoA <=> CoA + 3-Oxo-OPC6-CoA (R07895, EC 2.3.1.16). Catalysed by acetyl-CoA acyltransferase: fadI, fadA.
- 3-Oxo-OPC4-CoA => (+)-7-Isojasmonic acid CoA. (+)-7-Isojasmonic acid CoA + Acetyl-CoA <=> CoA + 3-Oxo-OPC4-CoA (R07899, EC 2.3.1.16). Catalysed by acetyl-CoA acyltransferase: fadI, fadA.
- Phosphatidylcholine => (9Z,12Z,15Z)-Octadecatrienoic acid. Phosphatidylcholine + H2O <=> 1-Acyl-sn-glycero-3-phosphocholine + (9Z,12Z,15Z)-Octadecatrienoic acid (R07859, EC 3.1.1.4). Catalysed by phospholipase A1/A2: pldA (K6958_19055).
- Phosphatidylcholine => (9Z,12Z,15Z)-Octadecatrienoic acid. Phosphatidylcholine + H2O <=> 2-Acyl-sn-glycero-3-phosphocholine + (9Z,12Z,15Z)-Octadecatrienoic acid (R07860, EC 3.1.1.32). Catalysed by phospholipase A1/A2: pldA.
